Organism: Gallus gallus

Inferred computationally, by protein orthology, from the curated human pathway; names of forms and residue numbers follow that pathway's proteins.

Steps, following the curated links (steps without a link are placed after those that make their inputs):

Reaction 1: Adenine + PRPP => AMP + PPi
Equation: PRPP + Ade → PPi + AMP
Takes place in: cytosol
Catalysed by: APRT dimer, adenine phosphoribosyltransferase activity (EC 2.4.2.7)
Where:
  PRPP = 5-O-phosphonato-alpha-D-ribofuranosyl diphosphate(5-)
  Ade = adenine
  APRT dimer = complex of 2 APRT
Evidence (PubMed): 457664, 18399692
Next: step 2
Leads on, in another pathway, to: PPA1 hydrolyzes pyrophosphate to orthophosphate

Reaction 2: AMP + H2O => IMP + NH4+ (AMPD)
Equation: H+ + H2O + AMP → NH4+ + IMP
Takes place in: cytosol
Catalysed by: AMPD tetramers, AMP deaminase activity (EC 3.5.4.6)
Where:
  AMPD tetramers = any of AMPD1 tetramer, AMPD2 tetramer, AMPD3 tetramer
  AMPD1 tetramer = complex of 4 AMPD1
  AMPD2 tetramer = complex of 4 AMPD2
  AMPD3 tetramer = complex of 4 AMPD3
Evidence (PubMed): 9857047, 1429593
Follows, from another pathway: Adenylosuccinate => AMP + Fumarate
Leads on, in another pathway, to: IMP + H2O => inosine + phosphate

Reaction 3: guanine or hypoxanthine + PRPP => GMP or IMP + PPi (HPRT1)
Equation: Gua, Hyp + PRPP → GMP, IMP + PPi
Takes place in: cytosol
Catalysed by: HPRT1 tetramer, purine phosphoribosyltransferase activity
Where:
  Gua, Hyp = any of Gua, hypoxanthine
  Gua = guanine
  GMP, IMP = any of GMP, IMP
  GMP = guanosine 5'-monophosphate(2-)
  HPRT1 tetramer = complex of 8 Mg2+, 4 LOC769866
Evidence (PubMed): 6300847
Next: step 4
Leads on, in another pathway, to: IMP + H2O => inosine + phosphate; PPA1 hydrolyzes pyrophosphate to orthophosphate

Reaction 4: GMP + NADPH + 2 H(+) => IMP + NH4(+) + NADP(+)
Equation: NADPH + 2 H+ + GMP → NH4+ + IMP + NADP+
Takes place in: cytosol
Catalysed by: GMPR tetramer, GMP reductase activity (EC 1.7.1.7)
Where:
  GMPR tetramer = complex of 4 GMPR2
Evidence (PubMed): 12009299, 16359702, 218932

Reaction 5: adenosine + H2O + H(+) => inosine + NH4(+)
Equation: H+ + H2O + Ade-Rib, dA → Ino, dI + NH4+
Takes place in: cytosol
Catalysed by: ADA, deaminase activity
Where:
  Ade-Rib, dA = any of Ade-Rib, dA
  Ade-Rib = adenosine
  dA = 2'-deoxyadenosine
  Ino, dI = any of Ino, dI
  Ino = inosine
  dI = 2'-deoxyinosine
Evidence (PubMed): 3182793

Reaction 6: 2'-deoxyadenosine + ATP => dAMP + ADP + H(+)
Equation: dA, dG, dI + ATP → ADP + H+ + dAMP, dGMP, dIMP
Takes place in: mitochondrial matrix
Catalysed by: DGUOK dimer, deoxynucleoside kinase activity (EC 2.7.1.145)
Where:
  dA, dG, dI = any of dA, dG, dI
  dG = 2'-deoxyguanosine
  dAMP, dGMP, dIMP = any of dAMP, dGMP, dIMP(2-)
  dAMP = 2'-deoxyadenosine 5'-monophosphate(2-)
  dGMP = 2'-deoxyguanosine 5'-monophosphate(2-)
  dIMP(2-) = 2'-deoxyinosine 5'-phosphate(2-)
  DGUOK dimer = complex of 2 DGUOK
Evidence (PubMed): 2845866, 8692979, 11427893
Leads on, in another pathway, to: GMP + ATP => GDP + ADP

Reaction 7: MAPDA hydrolyzes N6-methyl-dAMP to dIMP and methylamine
Equation: N(6)-methyl-dAMP(2-) + H+ + H2O → methylamine + dIMP
Takes place in: cytosol
Catalysed by: MAPDA:Zn, N6-methyl-AMP deaminase activity
Where:
  methylamine = methylammonium
  dIMP = 2'-deoxyinosine 5'-phosphate(2-)
  MAPDA:Zn = complex of ADAL, Zn2+
Evidence (PubMed): 21755941, 32144205
Follows, from another pathway: NUDT1 hydrolyzes N6-methyl-dATP to N6-methyl-dAMP

Reaction 8: Deamination of N6-methyl-AMP to form IMP
Equation: N(6)-methyl-AMP(2-) + H+ + H2O → methylamine + IMP
Takes place in: cytosol
Catalysed by: MAPDA:Zn, N6-methyl-AMP deaminase activity
Evidence (PubMed): 21755941, 32144205
Follows, from another pathway: NUDT1 hydrolyzes N6-methyl-ATP to N6-methyl-AMP

Reaction 9: adenosine + ATP => AMP + ADP + H(+)
Equation: ATP + Ade-Rib, dA → (d)AMP + ADP + H+
Takes place in: cytosol
Catalysed by: ADK, adenosine kinase activity (EC 2.7.1.20)
Where:
  (d)AMP = any of AMP, dAMP
  ADK (as a complex) = complex of ADK, Mg2+
Evidence (PubMed): 6281270, 2999129, 227870, 9843365
Leads on, in another pathway, to: AMP + ATP => 2 ADP

Participating genes (10): ADA, ADAL, ADK, AMPD1, AMPD2, AMPD3, APRT, DGUOK, GMPR2, LOC769866

These steps make up the pathway: Purine salvage
Reactome R-GGA-74217; GO: purine-containing compound salvage (GO:0043101)

Parent pathway: Nucleotide salvage

Evidence (PubMed): 4620886